Organism: Arabidopsis thaliana
Source: MapMan bin assignment (MapMan store resource 532)

Genes assigned to this bin (2):
- AT4G01020 (helicase domain-containing protein / IBR domain-containing protein / zinc finger protein-like protein)
- AT5G10370 (helicase domain-containing protein / IBR domain-containing protein / zinc finger protein-like protein)

MapMan bin: Protein homeostasis > ubiquitin-proteasome system > ubiquitin-fold protein conjugation > ubiquitin conjugation (ubiquitylation) > ubiquitin-ligase E3 activities > RBR-type E3 ligase activities > E3 ubiquitin ligase (RBR-Helicase)
Identifier: 19.2.2.1.4.4.3
Parent bin: Protein homeostasis > ubiquitin-proteasome system > ubiquitin-fold protein conjugation > ubiquitin conjugation (ubiquitylation) > ubiquitin-ligase E3 activities > RBR-type E3 ligase activities
